ajugose biosynthesis II (galactinol-independent) in Penicillium oxalicum
Subsystem of Poxalicum (Penicillium-GEMs), a genome-scale metabolic model of Penicillium oxalicum. It holds 3 reactions and 2 genes.
The model file names no subsystems; reactions are grouped by the subsystem or pathway that their identifiers have in BiGG, VMH, KEGG or MetaCyc, so a group may be only a fragment of its pathway.

reaction | equation | compartment | EC | gene rule | PMID
no name ENZRXN-13150 | 2 stachyose => raffinose + verbascose | several | - | 2502 or 3386 | -
no name ENZRXN-13149 | 2 raffinose => stachyose + sucrose | several | - | 2502 or 3386 | -
no name ENZRXN-13151 | 2 verbascose => ajugose + stachyose | several | - | 2502 or 3386 | -

Genes: 2502, 3386